# RNA processing > mRNA silencing > miRNA pathway

Organism: Quercus lobata
Source: MapMan bin assignment (PLAZA 5.0)

RNA processing > mRNA silencing > miRNA pathway > DCL1-HYL1 miRNA biogenesis complex (5):
LOC115960363, TGH, QL08p047944, QL01p020379, QL04p050672

RNA processing > mRNA silencing > miRNA pathway > pri-miRNA-DCL1 association factor (DAWDLE) (4):
- QL06p002269
- QL03p062207
- QL08p012200
- QL03p062820

RNA processing > mRNA silencing > miRNA pathway > pri-miRNA recruitment factor (STV1) (4):
LOC115953990, LOC115970035, LOC115988060, QL07p041002

RNA processing > mRNA silencing > miRNA pathway > HYL1-interacting scaffold factor (CARP9) (1):
- QL05p015844

RNA processing > mRNA silencing > miRNA pathway > miRNA nuclear export factor (HASTY) (1):
LOC115979866

RNA processing > mRNA silencing > miRNA pathway > miRNA nuclease (SDN1) (1):
- LOC115971860 (small RNA degrading nuclease 3-like)

RNA processing > mRNA silencing > miRNA pathway > miRNA recruiting factor (AGO1/AGO10) (3):
- LOC115977000 (protein argonaute PNH1-like)
- LOC115993931 (protein argonaute 10)
- AGO1 (Stabilizer of iron transporter SufD / Polynucleotidyl transferase)

RNA processing > mRNA silencing > miRNA pathway > AGO1-regulatory protein (SQN) (3):
- LOC115968972 (peptidyl-prolyl cis-trans isomerase CYP40-like)
- QL03p002401
- QL06p042523

RNA processing > mRNA silencing > miRNA pathway > miRNA uridylation and cytidylation (7):
QL08p061292, LOC115955893, QL08p061313, LOC115973274, HESO1, QL08p061277, QL08p061261

Identifier: 16.9.2
Parent bin: RNA processing > mRNA silencing
Child terms with annotated genes: RNA processing > mRNA silencing > miRNA pathway > DCL1-HYL1 miRNA biogenesis complex (5); RNA processing > mRNA silencing > miRNA pathway > pri-miRNA-DCL1 association factor (DAWDLE) (4); RNA processing > mRNA silencing > miRNA pathway > pri-miRNA recruitment factor (STV1) (4); RNA processing > mRNA silencing > miRNA pathway > HYL1-interacting scaffold factor (CARP9) (1); RNA processing > mRNA silencing > miRNA pathway > miRNA nuclear export factor (HASTY) (1); RNA processing > mRNA silencing > miRNA pathway > miRNA nuclease (SDN1) (1); RNA processing > mRNA silencing > miRNA pathway > miRNA recruiting factor (AGO1/AGO10) (3); RNA processing > mRNA silencing > miRNA pathway > AGO1-regulatory protein (SQN) (3); RNA processing > mRNA silencing > miRNA pathway > miRNA uridylation and cytidylation (7)
